# Cell cycle organisation > cell cycle control > cyclin-dependent regulation > cyclin activities > cyclin (CYCL)

Organism: Beta vulgaris
Source: MapMan bin assignment (PLAZA 5.0)

Genes assigned to this bin (1):
- EL10Ac4g09280

Identifier: 13.1.1.1.8
Parent bin: Cell cycle organisation > cell cycle control > cyclin-dependent regulation > cyclin activities
